DTTP biosynthesis in Christiangramia gaetbulicola

Class: Pyrimidine metabolism. Proteins placed by automatic annotation (unreviewed entries).

Member: thymidylate synthase (EC 2.1.1.45). Genes: thyA (C8P64_0303, A0A2T6AKR3)
  dUMP + (6R)-5,10-methylene-5,6,7,8-tetrahydrofolate = 7,8-dihydrofolate + dTMP [RHEA:12104]
